Nucleotides in Hydrogenoanaerobacterium saccharovorans CGMCC 1 5070
Subsystem of EMBL GEMs Hydrogenoanaerobacterium saccharovorans CGMCC 1 5070, a genome-scale metabolic model of Hydrogenoanaerobacterium saccharovorans CGMCC 1 5070. It holds 3 reactions and 1 gene.
The model file names no subsystems; reactions are grouped by the subsystem or pathway that their identifiers have in BiGG, VMH, KEGG or MetaCyc, so a group may be only a fragment of its pathway.

1. Adenylate kinase (d form)
   DAMP + DATP ⇌ 2 DADP  (cytosol)
   Genes: WP_092755301.1

2. Adenylate kinase
   CMP + CTP ⇌ 2 CDP  (cytosol)
   Genes: WP_092755301.1

3. Adenylate kinase
   CTP + DCMP ⇌ CDP + DCDP  (cytosol)
   Genes: WP_092755301.1